FoF1-type ATP synthase in Kribbella flavida DSM 17836

Genome GCF_000024345.1 (Actinomycetota); 8 of 12 orthologous groups present.

- AtpA, FoF1-type ATP synthase, alpha subunit (COG0056; EC 7.1.2.2): KFLA_RS25020 (WP_012922618.1, 545 aa)
- AtpD, FoF1-type ATP synthase, beta subunit (COG0055; EC 7.1.2.2): KFLA_RS25010 (WP_012922616.1, 484 aa)
- AtpG, FoF1-type ATP synthase, gamma subunit (COG0224; EC 7.1.2.2): KFLA_RS25015 (WP_012922617.1, 303 aa)
- AtpH, FoF1-type ATP synthase, delta subunit (COG0712; EC 7.1.2.2): KFLA_RS25025 (WP_012922619.1, 265 aa)
- AtpC, FoF1-type ATP synthase, epsilon subunit (COG0355; EC 7.1.2.2): KFLA_RS25005 (WP_012922615.1, 134 aa)
- AtpB, FoF1-type ATP synthase, membrane subunit a (COG0356; EC 7.1.2.2): KFLA_RS25040 (WP_012922622.1, 260 aa)
- AtpF, FoF1-type ATP synthase, membrane subunit b or b' (COG0711; EC 7.1.2.2): KFLA_RS25030 (WP_012922620.1, 189 aa)
- AtpE, FoF1-type ATP synthase, membrane subunit c/Archaeal/vacuolar-type H+-ATPase, subunit K (COG0636; EC 7.1.2.2): KFLA_RS25035 (WP_012922621.1, 75 aa)
Not found in this genome: AtpI (COG3312), AtpZ (COG5336), Atp1 (COG5756), AtpR (COG5757)
